One subsystem of AGORA2 Meiothermus silvanus DSM 9946, a genome-scale metabolic model of Meiothermus silvanus DSM 9946, version 2.01: 17 reactions and 15 genes.
Reactions are grouped by the subsystem they have in other AGORA2 strains.

reaction | equation | compartment | EC | gene rule | PMID
Adenosylhomocysteinase | S-Adenosyl-L-homocysteine + H2O ⇌ Adenosine + L-homocysteine | cytoplasm | 3.3.1.1 | MESIL_RS03905 | -
O-Acetyl-L-homoserine acetate-lyase | O-Acetyl-L-homoserine + Reduced thioredoxin + thiosulfate(2-) ⇌ Acetate + H+ + L-homocysteine + Sulfite + Oxidized thioredoxin | cytoplasm | 2.5.1.49 | MESIL_RS10000 or MESIL_RS15870 or MESIL_RS06495 or MESIL_RS16645 | -
cysteine synthase (Thiosulfate) | O-Acetyl-L-serine + Reduced thioredoxin + thiosulfate(2-) ⇌ Acetate + L-cysteine + H+ + Sulfite + Oxidized thioredoxin | cytoplasm | 2.5.1.47 | MESIL_RS05500 | -
Cysteine Desulfhydrase | L-cysteine + H2O → Hydrogen sulfide + Ammonium + Pyruvate | cytoplasm | 4.4.1.1 | - | -
O-acetylhomoserine (thiol)-lyase | O-Acetyl-L-homoserine + Hydrogen sulfide → Acetate + H+ + L-homocysteine | cytoplasm | 2.5.1.49 | MESIL_RS10000 or MESIL_RS16645 or MESIL_RS06495 or MESIL_RS15870 | -
5-MethyltetrahydrofolateL-homocysteine S-methyltransferase | 5-Methyltetrahydrofolate + L-homocysteine ⇌ H+ + L-methionine + 5,6,7,8-Tetrahydrofolate | cytoplasm | 2.1.1.13 | MESIL_RS09785 | -
Methionine Adenosyltransferase | ATP + H2O + L-methionine → S-Adenosyl-L-methionine + phosphate + Diphosphate | cytoplasm | 2.5.1.6 | MESIL_RS15695 | -
L-methionine-S-oxide reductase, reversible | L-Methionine Sulfoxide + Reduced thioredoxin ⇌ H2O + L-methionine + Oxidized thioredoxin | cytoplasm | 1.8.4.13, 1.8.4.14 | MESIL_RS15610 | -
cysteine synthase | O-Acetyl-L-serine + Hydrogen sulfide → Acetate + L-cysteine + H+ | cytoplasm | 2.5.1.47 | MESIL_RS05500 | -
O-succinylhomoserine lyase (H2S), irreversible | Hydrogen sulfide + O-Succinyl-L-homoserine → H+ + L-homocysteine + Succinate | cytoplasm | 4.2.99.9 | MESIL_RS10000 or MESIL_RS16645 or MESIL_RS06495 or MESIL_RS15870 | -
S-adenosylhomocysteine nucleosidase reversible | S-Adenosyl-L-homocysteine + H2O ⇌ Adenine + S-Ribosyl-L-homocysteine | cytoplasm | 3.2.2.9 | MESIL_RS03900 and MESIL_RS03900 | -
S-ribosylhomocysteine cleavage enzyme | S-Ribosyl-L-homocysteine → 4,5-dihydroxy-2,3-pentanedione + L-homocysteine | cytoplasm | 4.4.1.21 | MESIL_RS03910 | -
cystathionine b-lyase | L-cystathionine + H2O → L-homocysteine + Ammonium + Pyruvate | cytoplasm | 4.4.1.8 | MESIL_RS15950 | -
homoserine O-trans-acetylase | Acetyl-CoA + L-homoserine ⇌ O-Acetyl-L-homoserine + CoA | cytoplasm | 2.3.1.31 | MESIL_RS09995 | -
RE3009C | Phosphoadenosine phosphosulfate + Reduced thioredoxin → 2 H+ + adenosine 3,5-bismonophosphate(4-) + Sulfite + Oxidized thioredoxin | cytoplasm | - | MESIL_RS16690 and MESIL_RS16690 | -
Serine acetyltransferase (EC 2.3.1.30) | Acetyl-CoA + L-serine → O-Acetyl-L-serine + CoA | cytoplasm | 2.3.1.30 | MESIL_RS05285 | -
L-Serine Ammonia-Lyase Ec:4.3.1.17 | L-serine → Ammonium + Pyruvate | cytoplasm | 4.3.1.17 | - | -

Subsystem: Methionine and cysteine metabolism